Organism: Corynebacterium occultum. Proteins placed by automatic annotation (unreviewed entries).

Other members. Genes: pgsA2 (COCCU_08590, A0A6B8VPY2)

Pathway: phospholipid metabolism (lipid metabolism) in Corynebacterium occultum.
